Glycerophospholipid metabolism in Chlorella ohadii
Subsystem of Chlorella Ohadii GEM (fayazsoleymani/c_ohadii_GEM), a genome-scale metabolic model of Chlorella ohadii. It holds 21 reactions and 20 genes.
The model file names no subsystems; reactions are grouped by the subsystem or pathway that their identifiers have in BiGG, VMH, KEGG or MetaCyc, so a group may be only a fragment of its pathway.

reaction | equation | compartment | EC | gene rule | PMID
CDPglycerol phosphoglycerohydrolase | CDP-glycerol + H2O -> CMP + sn-glycerol 3-phosphate + 2 H+ | cytoplasm | 3.6.1.16 | KAI7843313.1 or KAI7844512.1 | -
phospholipase B;Neuropathy Target Esterase;lysophospholipase | H2O [cytoplasm] + 2-Lysophosphatidylcholines [cytoplasm] -> pmet_LYSOPHOSPHOLIPASE-RXN [0] | several | 3.1.1.5 | KAI7839863.1 or KAI7839106.1 | -
phosphatidylcholine 2-acylhydrolase | Phosphatidylcholine + H2O -> Fatty acid + 1-Acyl-sn-glycero-3-phosphocholine | cytoplasm | - | KAI7841834.1 or KAI7843050.1 or KAI7838584.1 or KAI7844766.1 or KAI7838626.1 or KAI7837581.1 or KAI7841330.1 or KAI7845669.1 | -
phosphatidylcholine 1-acylhydrolase | Phosphatidylcholine + H2O -> Fatty acid + 2-Acyl-sn-glycero-3-phosphocholine | cytoplasm | - | KAI7836902.1 | -
2-Acyl-sn-glycero-3-phosphocholine acylhydrolase | 2-Acyl-sn-glycero-3-phosphocholine + H2O -> Fatty acid + sn-Glycero-3-phosphocholine | cytoplasm | - | KAI7839863.1 or KAI7839106.1 | -
phosphatidylethanolamine 2-acylhydrolase | Phosphatidylethanolamine + H2O -> Fatty acid + 1-Acyl-sn-glycero-3-phosphoethanolamine | cytoplasm | - | KAI7841834.1 or KAI7843050.1 or KAI7838584.1 or KAI7844766.1 or KAI7838626.1 or KAI7837581.1 or KAI7841330.1 or KAI7845669.1 | -
1-Acyl-sn-glycero-3-phosphoethanolamine aldehydohydrolase | 1-Acyl-sn-glycero-3-phosphoethanolamine [cytoplasm] + H2O [cytoplasm] -> pmet_R03416 [0] | several | - | KAI7839863.1 or KAI7839106.1 | -
1-Acyl-sn-glycero-3-phosphoethanolamine aldehydohydrolase | 8.11747e-06 prot_KAI7839106.1 [0] + pmet_R03416 [0] -> Fatty acid [cytoplasm] + sn-glycero-3-phosphoethanolamine [cytoplasm] | several | - | - | -
1-Acyl-sn-glycero-3-phosphoethanolamine aldehydohydrolase | 2.00347e-06 prot_KAI7839863.1 [0] + pmet_R03416 [0] -> Fatty acid [cytoplasm] + sn-glycero-3-phosphoethanolamine [cytoplasm] | several | - | - | -
phosphatidylethanolamine 1-acylhydrolase | Phosphatidylethanolamine + H2O -> Fatty acid + 2-Acyl-sn-glycero-3-phosphoethanolamine | cytoplasm | - | KAI7836902.1 | -
L-2-Lysophosphatidylethanolamine aldehydohydrolase | 2-Acyl-sn-glycero-3-phosphoethanolamine + H2O -> Fatty acid + sn-glycero-3-phosphoethanolamine | cytoplasm | - | KAI7839863.1 or KAI7839106.1 | -
3-sn-phosphatidyl-L-serine sn-1 acylhydrolase | Phosphatidylserine + H2O -> Fatty acid + 2-Acyl-sn-glycero-3-phosphoserine | cytoplasm | - | KAI7836902.1 | -
Acyl-CoA:1-acyl-sn-glycero-3-phosphoethanolamine O-acyltransferase | Acyl-CoA + 1-Acyl-sn-glycero-3-phosphoethanolamine -> CoA + Phosphatidylethanolamine | endoplasmicReticulum | - | KAI7837279.1 | -
acyl-CoA:1-acyl-sn-glycero-3-phosphoinositol O-acyltransferase | Acyl-CoA + 1-Acylglycerophosphoinositol -> 1-Phosphatidyl-D-myo-inositol + CoA | endoplasmicReticulum | - | KAI7837279.1 | -
acyl-CoA:1-acyl-sn-glycero-3-phosphoserine O-acyltransferase | Acyl-CoA + 1-Acyl-sn-glycero-3-phosphoserine -> CoA + Phosphatidylserine | endoplasmicReticulum | - | KAI7837279.1 | -
acyl-CoA:1-acyl-sn-glycero-3-phosphoglycerol O-acyltransferase | Acyl-CoA + 1-Acyl-sn-glycero-3-phosphoglycerol -> Phosphatidylglycerol + CoA | endoplasmicReticulum | - | KAI7837279.1 or KAI7842578.1 | -
R09037 | Monolysocardiolipin + Acyl-CoA -> Cardiolipin + CoA | cytoplasm | - | KAI7837385.1 or KAI7842619.1 | -
cardiolipin acylhydrolase | H2O + Cardiolipin -> Fatty acid + Monolysocardiolipin | mitochondrion | - | KAI7842294.1 | -
S-adenosyl-L-methionine:1,2-diacyl-sn-glycerol 3-amino-3-carboxypropyltransferase | S-adenosyl-L-methionine + 1,2-Diacyl-sn-glycerol -> Diacylglycerylhomoserine + S-methyl-5'-thioadenosine | cytoplasm | - | KAI7839519.1 | -
S-adenosylmethionine:diacylglycerylhomoserine N-methyltransferase (diacylglyceryl-N,N,N-trimethylhomoserine-forming) | Diacylglycerylhomoserine + 3 S-adenosyl-L-methionine -> 3 S-adenosyl-L-homocysteine + Diacylglyceryl-N,N,N-trimethylhomoserine | cytoplasm | - | KAI7839519.1 | -
R12757 | L-serine [cytoplasm] + 5.30897e-05 prot_KAI7841385.1 [0] -> CO2 [cytoplasm] + ethanolamine [cytoplasm] | several | - | KAI7846108.1 | -

Genes: KAI7843313.1, KAI7844512.1, KAI7839863.1, KAI7839106.1, KAI7841834.1, KAI7843050.1, KAI7838584.1, KAI7844766.1, KAI7838626.1, KAI7837581.1, KAI7841330.1, KAI7845669.1, KAI7836902.1, KAI7837279.1, KAI7842578.1, KAI7837385.1, KAI7842619.1, KAI7842294.1, KAI7839519.1, KAI7846108.1